Organism: Sus scrofa

Inferred computationally, by protein orthology, from the curated human pathway; names of forms and residue numbers follow that pathway's proteins.

Steps in order:

Step 1: p-T,Y MAPKs dimerize
Reaction: 2 p-T,Y MAPKs => p-ERK dimer
Takes place in: cytosol
Where:
  p-T,Y MAPKs = any of p-T202,Y204-MAPK3, p-T185,Y187-MAPK1
  p-T202,Y204-MAPK3: with O-phospho-L-threonine at 202, O4'-phospho-L-tyrosine at 204
  p-T185,Y187-MAPK1: with O-phospho-L-threonine at 185, O4'-phospho-L-tyrosine at 187
  p-ERK dimer = any of p-T202, Y204 MAPK3 dimer, p-T185,Y187 MAPK1 dimer
  p-T202, Y204 MAPK3 dimer = complex of 2 p-T202,Y204-MAPK3
  p-T185,Y187 MAPK1 dimer = complex of 2 p-T185,Y187-MAPK1
Evidence (PubMed): 1545823, 15546878, 22569528, 18775330, 19279408, 19920141, 9604935, 8394845
Follows, from another pathway: Dissociation of phosphorylated MAP2Ks and MAPKs; Dissociation of RAS:RAF complex; Dissociation of p-T,Y-MAPK1:p-S,T-MAP2K2
Next: step 4, step 5, step 2
Leads on, in another pathway, to: p-T,Y MAPK dimers translocate to nucleus; MAPKs phosphorylate ETS1 and ETS2; Activated ERK1/2 threonine-phosphorylates FGFR4-associated FRS2; Activated ERK1/2 threonine-phosphorylates FGFR1-associated FRS2

Step 2: Phosphorylated MAPKs translocate into the nucleus
Reaction: p-T,Y MAPK monomers and dimers [cytosol] => p-T,Y MAPK monomers and dimers [nucleoplasm]
Negative regulators: p-T,Y MAPK monomers and dimers:PEA15 [cytosol]
Where:
  p-T,Y MAPK monomers and dimers = any of p-ERK dimer, p-T,Y MAPKs
  p-T,Y MAPK monomers and dimers:PEA15 = complex of PEA15, p-T,Y MAPK monomers and dimers
Evidence (PubMed): 1545823, 12032311, 15546878, 22569528, 18775330, 19279408, 11546808, 19920141, 10508167, 9604935, 8394845, 9927426
Next: step 3
Leads on, in another pathway, to: ERK1/2/5 activate RSK1/2/3; MAPK3 (ERK1) and MAPK1 (ERK2) phosphorylate CEBPB; c-FOS activation by phospho ERK1/2; Phosphorylated MAPKs phosphorylate ATF-2; ERK1/2 phosphorylates MSK1

Step 3: Nuclear DUSPs dephosphorylate MAPKs
Reaction: H2O [cytosol] + p-T,Y MAPK monomers and dimers [nucleoplasm] => Pi [nucleoplasm] + MAPK monomers and dimers [nucleoplasm]
Catalysed by: nuclear MAPK DUSPs [nucleoplasm], protein tyrosine/serine/threonine phosphatase activity (EC 3.1.3)
Where:
  MAPK monomers and dimers = any of MAPK1, MAPK3, MAPK1 dimer, MAPK3 dimer
  MAPK1 dimer = complex of 2 MAPK1
  MAPK3 dimer = complex of 2 MAPK3
  nuclear MAPK DUSPs = any of DUSP5, DUSP1, DUSP2, DUSP4, DUSP8, DUSP10, DUSP16
Evidence (PubMed): 17208316, 22569528, 20463170

Step 4: Cytosolic DUSPs dephosphorylate MAPKs
Reaction: H2O + p-T,Y MAPK monomers and dimers => MAPK monomers and dimers + Pi
Takes place in: cytosol
Catalysed by: cytosolic MAPK DUSPs, protein tyrosine/serine/threonine phosphatase activity (EC 3.1.3)
Where:
  cytosolic MAPK DUSPs = any of DUSP6, DUSP7, DUSP9, DUSP16, DUSP10, DUSP8
Evidence (PubMed): 17208316, 22569528, 20463170

Step 5: PEA15 binds MAPK monomers and dimers
Reaction: PEA15 + p-T,Y MAPK monomers and dimers => p-T,Y MAPK monomers and dimers:PEA15
Takes place in: cytosol
Evidence (PubMed): 23575685, 14707138, 14506247, 11702783

Members (sub-pathways included) (21): DUSP1, DUSP10, DUSP16, DUSP2, DUSP4, DUSP5, DUSP6, DUSP7, DUSP8, DUSP9, IL6, IL6R, IL6ST, JAK1, JAK2, MAP2K2, MAPK1, MAPK3, PEA15, PTPN11, TYK2

These steps make up the pathway: RAF-independent MAPK1/3 activation
Reactome R-SSC-112409; GO: ERK1 and ERK2 cascade (GO:0070371)

Parent pathway: ERK1/ERK2 pathway
Sub-pathways:
- MAPK1 (ERK2) activation

Evidence (PubMed): 21135874, 23954936, 17112607, 22535895, 18199641, 25378393, 15659800, 22569528, 16393692, 16377629, 19520853, 10655059